phaeogem Undaria pinnatifida: sphingosine and sphingosine-1-phosphate metabolism
Organism: Undaria pinnatifida
3 reactions and 29 genes.

reaction | equation | compartment | EC | gene rule | PMID
Palmitate:CoA ligase (AMP-forming) | palmitate + CoA + ATP -> palmitoyl-CoA + diphosphate + AMP | cytosol | - | (UNPIN0024CG0380) or (UNPIN1217CG0030) or (UNPIN0436CG0010) or (UNPIN0837CG0010) or (UNPIN0034CG0380) or (UNPIN0034CG0390) or (UNPIN0298CG0030) or (UNPIN0430CG0090) or (UNPIN0259CG0150) | -
rxn01411 | sphingosine + ATP -> H+ + sphingosine 1-phosphate + ADP | cytosol | - | UNPIN1141CG0050 | -
sphingosine-1-phosphate phosphatase | sphingosine 1-phosphate + H2O -> phosphate + sphingosine | cytosol | - | (UNPIN0606CG0030 and UNPIN0642CG0070 and UNPIN0973CG0010 and UNPIN1315CG0020 and UNPIN0853CG0060 and UNPIN0477CG0090 and UNPIN0853CG0070 and UNPIN0406CG0050 and UNPIN0606CG0070 and UNPIN0606CG0080 and UNPIN3023CG0010 and UNPIN0477CG0100 and UNPIN1315CG0010 and UNPIN0606CG0020 and UNPIN1889CG0010 and UNPIN0477CG0110 and UNPIN0973CG0030) or (UNPIN0395CG0050) or (UNPIN0395CG0060) or (UNPIN0395CG0060 and UNPIN0395CG0050) | -